One subsystem of Minicystis-rosea (paromita98/RECONSTRUCTION-OF-GENOME-SCALE-METABOLIC-MODEL), a genome-scale metabolic model of Minicystis rosea: 4 reactions and 1 gene.

1. D-glucose-6-phosphate aldose-ketose-isomerase, EC 5.3.1.9
   D-glucose-6-phosphate ⇌ D-fructose-6-phosphate  (cytosol)
   Genes: NZ_CP016211_1_420588_422153

2. beta-D-Glucose 6-phosphate ketol-isomerase, EC 5.3.1.9
   beta-D-Glucose 6-phosphate ⇌ D-fructose-6-phosphate  (cytosol)
   Genes: NZ_CP016211_1_420588_422153

3. alpha-D-Glucose 6-phosphate ketol-isomerase, EC 5.3.1.9
   D-glucose-6-phosphate ⇌ beta-D-Glucose 6-phosphate  (cytosol)
   Genes: NZ_CP016211_1_420588_422153

4. alpha-D-Glucose 6-phosphate ketol-isomerase, EC 5.3.1.9
   6-O-phosphonato-alpha-D-glucopyranose ⇌ 6-O-phosphonato-beta-D-fructofuranose  (cytosol)
   Genes: NZ_CP016211_1_420588_422153

Subsystem: D-sorbitol biosynthesis I